EMBL GEMs Rhodopseudomonas palustris BAL398: Lipids
Organism: Rhodopseudomonas palustris BAL398
5 reactions and 2 genes.
The model file names no subsystems; reactions are grouped by the subsystem or pathway that their identifiers have in BiGG, VMH, KEGG or MetaCyc, so a group may be only a fragment of its pathway.

1. Acetyl CoA C acyltransferase  decanoyl CoA, EC 2.3.1.16
   Acetyl-CoA + Decanoyl CoA ⇌ 3-Oxododecanoyl-CoA + CoA  (cytosol)
   Genes: WP_044416528.1

2. Acetyl CoA C acyltransferase  dodecanoyl CoA
   Acetyl-CoA + Dodecanoyl CoA n C120CoA ⇌ 3-Oxotetradecanoyl-CoA + CoA  (cytosol)
   Genes: WP_044416528.1

3. Acyl CoA dehydrogenase  2 methylbutnoyl CoA, EC 1.3.99.2
   O2 + 2 2-Methylbutanoyl-CoA → 2 H2O + 2 Trans-2-Methylbut-2-enoyl-CoA  (cytosol)
   Genes: WP_044413022.1

4. Acyl CoA dehydrogenase  decanoyl CoA, EC 1.1.1, 1.3.99.3
   NAD+ + Decanoyl CoA ⇌ Trans-Dec-2-enoyl-CoA + H+ + NADH  (cytosol)
   Genes: WP_044413022.1

5. Acyl CoA dehydrogenase  dodecanoyl CoA
   NAD+ + Dodecanoyl CoA n C120CoA ⇌ H+ + NADH + Trans Dodec 2 enoyl CoA  (cytosol)
   Genes: WP_044413022.1